Organism: Oppiella nova. Proteins placed by automatic annotation (unreviewed entries).

Sub-pathway: selenocysteinyl-tRNA(Sec) from L-seryl-tRNA(Sec) (archaeal/eukaryal route)
Step 2 of 2: O-phospho-L-seryl-tRNA(Sec):L-selenocysteinyl-tRNA synthase (EC 2.9.1.2). Genes: ONB1V03_LOCUS4868 (A0A7R9LQP1)
  O-phospho-L-seryl-tRNA(Sec) + selenophosphate + H2O = L-selenocysteinyl-tRNA(Sec) + 2 phosphate [RHEA:25041]

Pathway: selenocysteinyl-tRNA(Sec) biosynthesis (aminoacyl-trna biosynthesis) in Oppiella nova.
